Autophagy - animal - Zootoca vivipara (common lizard)
KEGG pathway zvi04140
Organism: Zootoca vivipara (common lizard) (Eukaryotes > Animals > Reptiles > Squamata)
Genes are placed on KEGG's reference pathway by orthology. The organism may not use every step.
Class: Cellular Processes > Transport and catabolism

## Interactions and regulation (reference wiring, genes placed by orthology)
* The complex of IGF1R + INS activates IRS1 group (IRS1, IRS2, IRS4, 118095226 [IRS1]).
* The complex of IGF1R + INS indirectly activates HRAS group (HRAS, KRAS, NRAS, MRAS, RRAS2, RRAS, 118094849 [KRAS]).
* IRS1 group activates PIK3CD group (PIK3CD, PIK3CB, PIK3CA, PIK3R1, PIK3R2, PIK3R3, 118095035 [PIK3CA_B_D]).
* PIK3CD group activates Phosphatidylinositol-3,4,5-trisphosphate by phosphorylation.
* Phosphatidylinositol-3,4,5-trisphosphate activates PDPK1.
* PDPK1 activates AKT1/AKT3/AKT2 by phosphorylation.
* AKT1/AKT3/AKT2 inhibits the complex of TSC2 + TSC1 by phosphorylation.
* The complex of TSC2 + TSC1 inhibits RHEB.
* RHEB activates the complex of RPTOR + DEPTOR/118089417 [DEPTOR] + MTOR + AKT1S1 + MLST8.
* The complex of RPTOR + DEPTOR/118089417 [DEPTOR] + MTOR + AKT1S1 + MLST8 activates IGBP1 and RPS6KB2/RPS6KB1.
* The complex of RPTOR + DEPTOR/118089417 [DEPTOR] + MTOR + AKT1S1 + MLST8 inhibits ULK1/ULK2 and ATG13 by phosphorylation.
* RPS6KB2/RPS6KB1 indirectly inhibits IRS1 group.
* IGBP1 activates PPP2CB.
* PPP2CB inhibits ULK1/ULK2 by dephosphorylation.
* ULK1/ULK2 activates ATG2A/ATG2B/118078011 [ATG2], RB1CC1, ATG13, BECN1, AMBRA1 and SMCR8 by phosphorylation.
* ULK1/ULK2 activates ATG14.
* ULK1/ULK2 binds ATG101.
* ATG13 activates ATG9A/ATG9B, ATG14 and VMP1.
* ATG13 binds RB1CC1 and ATG101.
* RB1CC1 activates ATG16L1/ATG16L2.
* VMP1 activates BECN1.
* BECN1 activates NRBF2 and PIK3C3.
* NRBF2 activates PIK3C3.
* PIK3C3 activates 1-Phosphatidyl-D-myo-inositol by phosphorylation.
* ATG14 activates NRBF2.
* ATG14 binds BECN1.
* ATG2A/ATG2B/118078011 [ATG2] binds WIPI1 group (WIPI1, WIPI2, WDR45B, WDR45).
* WIPI1 group activates ATG16L1/ATG16L2.
* AMBRA1 activates BECN1 by phosphorylation.
* AMBRA1 activates TRAF6.
* TRAF6 activates ULK1/ULK2 by ubiquitination.
* HRAS group indirectly activates PDPK1.
* HRAS group activates RAF1.
* RAF1 activates MAP2K1/MAP2K2 by phosphorylation.
* MAP2K1/MAP2K2 activates MAPK1/MAPK3 by phosphorylation.
* MAPK1/MAPK3 activates the complex of TSC2 + TSC1 by phosphorylation.
* PTEN inhibits Phosphatidylinositol-3,4,5-trisphosphate by dephosphorylation.
* DEPTOR/118089417 [DEPTOR] inhibits MTOR.
* The complex of TBK1 + TANK activates SMCR8 by phosphorylation.
* The complex of C9orf72 + WDR41 + SMCR8 activates RAB8A/RAB39B/118087200 [RAB39B].
* RAB8A/RAB39B/118087200 [RAB39B] binds GDP.
* RAB8A/RAB39B/118087200 [RAB39B] binds GTP.
* RAB8A/RAB39B/118087200 [RAB39B] activates SQSTM1.
* RAB1B/RAB1A/118087851 [RAB1A] activates C9orf72.
* C9orf72 binds ULK1/ULK2, ATG13 and RB1CC1.
* HIF1A indirectly activates DDIT4 and BNIP3/118094315 [BNIP3].
* BNIP3/118094315 [BNIP3] inhibits RHEB and the complex of BCL2 + BCL2L1.
* The complex of BCL2 + BCL2L1 inhibits BECN1.
* DDIT4 activates the complex of TSC2 + TSC1.
* PRKCD activates MAPK9/MAPK10/MAPK8.
* MAPK9/MAPK10/MAPK8 inhibits the complex of BCL2 + BCL2L1 by phosphorylation.
* The complex of 118091321 [RRAGA_B] + RRAGD/RRAGC activates the complex of RPTOR + DEPTOR/118089417 [DEPTOR] + MTOR + AKT1S1 + MLST8.
* MLST8 binds MTOR.
* STK11 activates PRKAA1/PRKAA2 by phosphorylation.
* PRKAA1/PRKAA2 activates the complex of TSC2 + TSC1 by phosphorylation.
* PRKAA1/PRKAA2 inhibits RPTOR by phosphorylation.
* RPTOR binds MTOR.
* CAMKK2 activates PRKAA1/PRKAA2 by phosphorylation.
* MAP3K7 activates PRKAA1/PRKAA2 by phosphorylation.
* PRKACA/PRKACB inhibits PRKAA1/PRKAA2, ULK1/ULK2, ATG13 and GABARAPL2 group (GABARAPL2, GABARAP, GABARAPL1, MAP1LC3C, MAP1LC3B, 118075911 [MAP1LC], 118078334 [MAP1LC], 118081519 [MAP1LC], 118097675 [MAP1LC]) by phosphorylation.
* PRKACA/PRKACB activates AKT1S1 by phosphorylation.
* AKT1S1 inhibits MTOR and RPTOR.
* ITPR1 inhibits BECN1.
* TP53INP2 activates VMP1 and GABARAPL2 group.
* STX17 activates ATG14.
* SUPT20H activates ATG9A/ATG9B.
* SH3GLB1 activates UVRAG and ATG9A/ATG9B.
* UVRAG indirectly inhibits ATG14.
* UVRAG activates RUBCN and BECN1.
* RUBCN indirectly inhibits PIK3C3.
* ERN1/ERN2 indirectly activates MAPK9/MAPK10/MAPK8.
* EIF2AK3 phosphorylates EIF2S1.
* EIF2AK4 phosphorylates EIF2S1.
* DAPK1/DAPK3/DAPK2 activates BECN1 by phosphorylation.
* BAD inhibits the complex of BCL2 + BCL2L1.
* HMGB1 activates BECN1.
* PIK3R4 activates PIK3C3.
* MTMR3/MTMR4 inhibits 1-Phosphatidyl-1D-myo-inositol 3-phosphate by dephosphorylation.
* 1-Phosphatidyl-1D-myo-inositol 3-phosphate activates WIPI1 group and ZFYVE1.
* MTMR14 inhibits 1-Phosphatidyl-1D-myo-inositol 3-phosphate by dephosphorylation.
* ATG7 activates ATG12 and GABARAPL2 group.
* ATG12 binds ATG5.
* ATG10 activates ATG12.
* ATG16L1/ATG16L2 binds the complex of ATG5 + ATG12.
* RAB33B activates ATG16L1/ATG16L2.
* The complex of ATG12 + ATG5 + ATG16L1/ATG16L2 activates ATG3.
* The complex of ATG12 + ATG5 + ATG16L1/ATG16L2 indirectly activates GABARAPL2 group.
* ATG3 activates GABARAPL2 group.
* PRKCQ indirectly activates GABARAPL2 group.
* ATG4A group (ATG4A, ATG4C, ATG4B, ATG4D) activates GABARAPL2 group.
* CFLAR inhibits ATG3.
* Phosphatidylethanolamine binds GABARAPL2 group.
* GABARAPL2 group binds SQSTM1 group (SQSTM1, NBR1, OPTN, CALCOCO2, TAX1BP1, WDFY3).
* SQSTM1 group binds UBA52 group (UBA52, RPS27A, UBB, UBC, 118077713 [RP-S27Ae], 118078828 [UBB_C]).
* STX17 binds SNAP29.
* SNAP29 binds VAMP8.
* YKT6 binds SNAP29.
* SNAP29 binds STX7.
* GABARAPL2 group binds EPG5, PLEKHM1, VPS11 group (VPS11, VPS16, VPS18, VPS33A, VPS39, VPS41), BIRC6 and GORASP1/GORASP2.
* EPG5 binds RAB7A/RAB7B/118097471 [RAB7A].
* GORASP1/GORASP2 binds LAMP2/LAMP1.
* VPS11 group binds RAB7A/RAB7B/118097471 [RAB7A].
* PLEKHM1 binds RAB7A/RAB7B/118097471 [RAB7A].

## Genes
* PIK3C3 (118077111): phosphatidylinositol 3-kinase catalytic subunit type 3 isoform X1 [K00914; EC 2.7.1.137]
* PIK3CD (118087296): phosphatidylinositol 4,5-bisphosphate 3-kinase catalytic subunit delta isoform isoform X1 [K00922; EC 2.7.1.153]
* PIK3CB (118093522): phosphatidylinositol 4,5-bisphosphate 3-kinase catalytic subunit beta isoform isoform X1 [K00922; EC 2.7.1.153]
* PIK3CA (118093528): phosphatidylinositol 4,5-bisphosphate 3-kinase catalytic subunit alpha isoform isoform X1 [K00922; EC 2.7.1.153]
* 118095035: phosphatidylinositol 4,5-bisphosphate 3-kinase catalytic subunit alpha isoform-like isoform X1 [K00922; EC 2.7.1.153]
* PTEN (118096089): phosphatidylinositol 3,4,5-trisphosphate 3-phosphatase and dual-specificity protein phosphatase PTEN [K01110; EC 3.1.3.16, 3.1.3.48, 3.1.3.67]
* CTSB (118082979): cathepsin B [K01363; EC 3.4.22.1]
* CTSL (118076883): cathepsin L1 [K01365; EC 3.4.22.15]
* 118085919: cathepsin L1-like [K01365; EC 3.4.22.15]
* 118085920: cathepsin L1-like [K01365; EC 3.4.22.15]
* 118087407: cathepsin L1-like [K01365; EC 3.4.22.15]
* 118087408: cathepsin L1-like [K01365; EC 3.4.22.15]
* 118087467: cathepsin L1-like [K01365; EC 3.4.22.15]
* 118079267: pepsin A-like [K01379; EC 3.4.23.5]
* CTSD (118088246): cathepsin D [K01379; EC 3.4.23.5]
* 118089110: chymosin-like [K01379; EC 3.4.23.5]
* 118095051: cathepsin D-like [K01379; EC 3.4.23.5]
* BAD (118076378): bcl2-associated agonist of cell death [K02158]
* BCL2 (118090513): apoptosis regulator Bcl-2 isoform X1 [K02161]
* PIK3R1 (118077038): phosphatidylinositol 3-kinase regulatory subunit alpha isoform X1 [K02649]
* PIK3R2 (118085906): phosphatidylinositol 3-kinase regulatory subunit beta [K02649]
* PIK3R3 (118088990): phosphoinositide-3-kinase regulatory subunit alpha/beta/delta [K02649]
* HRAS (118088586): GTPase HRas [K02833]
* UBA52 (118087768): ubiquitin-60S ribosomal protein L40 [K02927]
* 118077713: ubiquitin-like [K02977]
* RPS27A (118083011): ubiquitin-40S ribosomal protein S27a [K02977]
* TRAF6 (118089981): TNF receptor-associated factor 6 [K03175; EC 2.3.2.27]
* EIF2S1 (118084405): translation initiation factor 2 subunit 1 [K03237]
* PRKACA (118079980): cAMP-dependent protein kinase catalytic subunit alpha isoform X1 [K04345; EC 2.7.11.11]
* PRKACB (118088233): cAMP-dependent protein kinase catalytic subunit beta isoform X1 [K04345; EC 2.7.11.11]
* RAF1 (118080671): RAF proto-oncogene serine/threonine-protein kinase isoform X1 [K04366; EC 2.7.11.1]
* MAP2K1 (118092724): dual specificity mitogen-activated protein kinase kinase 1 [K04368; EC 2.7.12.2]
* MAP2K2 (118086608): dual specificity mitogen-activated protein kinase kinase 2 isoform X1 [K04369; EC 2.7.12.2]
* MAPK1 (118075832): mitogen-activated protein kinase 1 [K04371; EC 2.7.11.24]
* MAPK3 (118094794): mitogen-activated protein kinase 3 [K04371; EC 2.7.11.24]
* PPP2CB (118097627): serine/threonine-protein phosphatase 2A catalytic subunit beta isoform [K04382; EC 3.1.3.16]
* MAP3K7 (118082247): mitogen-activated protein kinase kinase kinase 7 [K04427; EC 2.7.11.25]
* MAPK9 (118080395): mitogen-activated protein kinase 9 isoform X1 [K04440; EC 2.7.11.24]
* MAPK10 (118084127): mitogen-activated protein kinase 10 [K04440; EC 2.7.11.24]
* MAPK8 (118096231): mitogen-activated protein kinase 8 isoform X1 [K04440; EC 2.7.11.24]
* AKT1 (118079987): RAC-alpha serine/threonine-protein kinase isoform X1 [K04456; EC 2.7.11.1]
* AKT3 (118081845): RAC-gamma serine/threonine-protein kinase isoform X1 [K04456; EC 2.7.11.1]
* AKT2 (118087137): RAC-beta serine/threonine-protein kinase [K04456; EC 2.7.11.1]
* INS (118089274): insulin [K04526]
* BCL2L1 (118088130): bcl-2-like protein 1 isoform X1 [K04570]
* RPS6KB2 (118090279): ribosomal protein S6 kinase beta-2 isoform X1 [K04688; EC 2.7.11.1]
* RPS6KB1 (118096774): ribosomal protein S6 kinase beta-1 [K04688; EC 2.7.11.1]
* CFLAR (118095856): CASP8 and FADD-like apoptosis regulator [K04724]
* ITPR1 (118080803): inositol 1,4,5-trisphosphate receptor type 1 isoform X1 [K04958]
* IGF1R (118092682): insulin-like growth factor 1 receptor [K05087; EC 2.7.10.1]
* TBK1 (118091139): serine\/threonine-protein kinase TBK1 isoform X1 [K05410; EC 2.7.11.10]
* PRKCD (118080644): protein kinase C delta type isoform X1 [K06068; EC 2.7.11.13]
* PDPK1 (118092862): 3-phosphoinositide-dependent protein kinase 1 [K06276; EC 2.7.11.1]
* LAMP2 (118084349): lysosome-associated membrane glycoprotein 2 isoform X1 [K06528]
* LAMP1 (118084857): lysosome-associated membrane glycoprotein 1 [K06528]
* IRS2 (118082626): insulin receptor substrate 2 [K07187]
* IRS4 (118084286): insulin receptor substrate 4 [K07187]
* PRKAA1 (118077126): 5'-AMP-activated protein kinase catalytic subunit alpha-1 isoform X1 [K07198; EC 2.7.11.31]
* PRKAA2 (118088217): 5'-AMP-activated protein kinase catalytic subunit alpha-2 isoform X1 [K07198; EC 2.7.11.31]
* MTOR (118085940): LOW QUALITY PROTEIN: serine/threonine-protein kinase mTOR [K07203; EC 2.7.11.1]
* RPTOR (118079695): regulatory associated protein of mTOR [K07204]
* TSC1 (118078373): tuberous sclerosis 1 [K07206]
* TSC2 (118092654): tuberous sclerosis 2 [K07207]
* RHEB (118091792): Ras homolog enriched in brain [K07208]
* STK11 (118086432): serine/threonine-protein kinase STK11 [K07298; EC 2.7.11.1]
* CAMKK2 (118075764): calcium/calmodulin-dependent protein kinase kinase 2 isoform X1 [K07359; EC 2.7.11.17]
* KRAS (118090655): GTPase KRas isoform X1 [K07827]
* 118094849: GTPase KRas [K07827]
* NRAS (118089245): GTPase NRas [K07828]
* RRAS2 (118087289): ras-related protein R-Ras2 isoform X1 [K07830]
* RRAS (118094231): ras-related protein R-Ras [K07830]
* MRAS (118091508): ras-related protein M-Ras [K07831]
* RAB1B (118075748): ras-related protein Rab-1B [K07874]
* RAB1A (118082569): ras-related protein Rab-1A [K07874]
* 118087851: ras-related protein ORAB-1-like [K07874]
* RAB7A (118080737): ras-related protein Rab-7a [K07897; EC 3.6.5.2]
* 118097471: ras-related protein Rab-7a-like [K07897; EC 3.6.5.2]
* RAB7B (118089323): Ras-related protein Rab-7B [K07898]
* RAB8A (118085926): ras-related protein Rab-8A [K07901]
* RAB33B (118083415): ras-related protein Rab-33B [K07920]
* RAB39B (118078204): Ras-related protein Rab-39B [K07925]
* 118087200: Ras-related protein Rab-39B [K07925]
* MLST8 (118092711): target of rapamycin complex subunit LST8 [K08266]
* HIF1A (118079769): hypoxia-inducible factor 1-alpha isoform X1 [K08268]
* ULK2 (118096764): serine\/threonine-protein kinase ULK2 isoform X1 [K08269; EC 2.7.11.1]
* DDIT4 (118096534): DNA-damage-inducible transcript 4 [K08270]
* ATG13 (118084991): autophagy-related protein 13 isoform X1 [K08331]
* PIK3R4 (118091914): phosphoinositide 3-kinase regulatory subunit 4 [K08333; EC 2.7.11.1]
* BECN1 (118094959): beclin-1 [K08334]
* ATG12 (118076763): ubiquitin-like protein ATG12 [K08336]
* ATG7 (118080662): ubiquitin-like modifier-activating enzyme ATG7 [K08337]
* ATG5 (118082218): autophagy protein 5 [K08339]
* GABARAPL2 (118086242): gamma-aminobutyric acid receptor-associated protein-like 2 [K08341]
* GABARAP (118095335): gamma-aminobutyric acid receptor-associated protein [K08341]
* GABARAPL1 (118097888): gamma-aminobutyric acid receptor-associated protein-like 1 [K08341]
* ATG4A (118078196): cysteine protease ATG4A isoform X1 [K08342; EC 3.4.22.-]
* ATG4C (118088844): cysteine protease ATG4C [K08342; EC 3.4.22.-]
* ATG4B (118093516): cysteine protease ATG4B isoform X1 [K08342; EC 3.4.22.-]
* ATG4D (118097938): cysteine protease ATG4D [K08342; EC 3.4.22.-]
* ATG3 (118085373): ubiquitin-like-conjugating enzyme ATG3 isoform X1 [K08343]
* STX7 (118082093): syntaxin-7 [K08488]
* STX17 (118090357): syntaxin 17 [K08491]
* SNAP29 (118075539): synaptosomal-associated protein 29 [K08509]
* VAMP8 (118086702): vesicle-associated membrane protein 8 [K08512]
* YKT6 (118096837): synaptobrevin homolog YKT6 [K08516]
* UBB (118076146): polyubiquitin-C isoform X1 [K08770]
* 118078828: polyubiquitin-B-like [K08770]
* UBC (118097110): polyubiquitin-B [K08770]
* DAPK1 (118076703): death-associated protein kinase 1 [K08803; EC 2.7.11.1]
* DAPK3 (118087548): death-associated protein kinase 3 [K08803; EC 2.7.11.1]
* DAPK2 (118092632): death-associated protein kinase 2 isoform X1 [K08803; EC 2.7.11.1]
* ERN1 (118079621): serine\/threonine-protein kinase\/endoribonuclease IRE1 isoform X1 [K08852; EC 2.7.11.1, 3.1.26.-]
* ERN2 (118093230): serine\/threonine-protein kinase\/endoribonuclease IRE2 [K08852; EC 2.7.11.1, 3.1.26.-]
* EIF2AK3 (118094363): eukaryotic translation initiation factor 2-alpha kinase 3 isoform X1 [K08860; EC 2.7.11.1]
* 118075911: microtubule-associated proteins 1A/1B light chain 3C-like [K10435]
* 118078334: microtubule-associated proteins 1A/1B light chain 3C-like [K10435]
* 118081519: microtubule-associated proteins 1A/1B light chain 3A-like [K10435]
* MAP1LC3C (118082730): microtubule-associated proteins 1A/1B light chain 3C [K10435]
* MAP1LC3B (118086175): microtubule-associated proteins 1A/1B light chain 3B [K10435]
* 118097675: microtubule-associated proteins 1A/1B light chain 3C-like [K10435]
* BIRC6 (118081800): baculoviral IAP repeat-containing protein 6 isoform X1 [K10586; EC 2.3.2.23]
* HMGB1 (118085386): high mobility group protein B1 [K10802]
* SH3GLB1 (118088632): endophilin-B1 isoform X1 [K11248]
* TANK (118093404): TRAF family member-associated NF-kappa-B activator [K12650]
* SQSTM1 (118080412): sequestosome-1 [K14381]
* 118094315: BCL2/adenovirus E1B 19 kDa protein-interacting protein 3-like [K15464]
* BNIP3 (118096353): BCL2/adenovirus E1B 19 kDa protein-interacting protein 3 [K15464]
* IRS1 (118093487): insulin receptor substrate 1 [K16172]
* 118095226: insulin receptor substrate 1-like [K16172]
* AKT1S1 (118094468): proline-rich AKT1 substrate 1 [K16184]
* 118091321: Ras-related GTP-binding protein A/B [K16185]
* RRAGD (118082257): Ras-related GTP-binding protein C/D [K16186]
* RRAGC (118086769): Ras-related GTP-binding protein C/D [K16186]
* EIF2AK4 (118082985): eIF-2-alpha kinase GCN2 isoform X1 [K16196; EC 2.7.11.1]
* RB1CC1 (118089895): RB1-inducible coiled-coil protein 1 isoform X1 [K17589]
* ZFYVE1 (118083901): zinc finger FYVE domain-containing protein 1 isoform X1 [K17603]
* IGBP1 (118084479): immunoglobulin-binding protein 1 [K17606]
* ATG10 (118076741): ubiquitin-like-conjugating enzyme ATG10 [K17888]
* ATG14 (118097802): beclin 1-associated autophagy-related key regulator [K17889]
* ATG16L1 (118093733): autophagy-related protein 16-1 isoform X1 [K17890]
* ATG2A (118075737): autophagy-related protein 2 homolog A [K17906]
* 118078011: autophagy-related protein 2 homolog A-like [K17906]
* ATG2B (118080769): autophagy-related protein 2 homolog B isoform X1 [K17906]
* ATG9A (118090798): autophagy-related protein 9A isoform X1 [K17907]
* ATG9B (118092272): autophagy-related protein 9B isoform X1 [K17907]
* WIPI1 (118079648): WD repeat domain phosphoinositide-interacting protein 1 isoform X1 [K17908]
* WIPI2 (118092855): WD repeat domain phosphoinositide-interacting protein 2 isoform X1 [K17908]
* AMBRA1 (118085057): activating molecule in BECN1-regulated autophagy protein 1 isoform X1 [K17985]
* NBR1 (118094712): next to BRCA1 gene 1 protein [K17987]
* PRKCQ (118091320): protein kinase C theta type isoform X1 [K18052; EC 2.7.11.13]
* MTMR3 (118076414): myotubularin-related protein 3 isoform X1 [K18082; EC 3.1.3.48, 3.1.3.64, 3.1.3.95]
* MTMR4 (118096847): myotubularin-related protein 4 isoform X1 [K18082; EC 3.1.3.48, 3.1.3.64, 3.1.3.95]
* MTMR14 (118080894): myotubularin-related protein 14 isoform X1 [K18086; EC 3.1.3.64, 3.1.3.95]
* RUBCN (118093449): run domain Beclin-1 interacting and cysteine-rich containing protein [K19330]
* ATG101 (118079338): autophagy-related protein 101 [K19730]
* OPTN (118091059): optineurin [K19946]
* VPS11 (118096770): vacuolar protein sorting-associated protein 11 [K20179]
* VPS16 (118077551): vacuolar protein sorting-associated protein 16 [K20180]
* VPS18 (118083227): vacuolar protein sorting-associated protein 18 [K20181]
* VPS33A (118076319): vacuolar protein sorting-associated protein 33A [K20182]
* VPS39 (118075444): Vam6/Vps39-like protein vacuolar protein sorting-associated protein 39 [K20183]
* VPS41 (118091714): vacuolar protein sorting-associated protein 41 [K20184]
* 118089417: DEP domain-containing mTOR-interacting protein [K20402]
* DEPTOR (118089832): DEP domain-containing mTOR-interacting protein [K20402]
* ATG16L2 (118085335): autophagy-related protein 16-2 isoform X1 [K20868]
* SUPT20H (118097536): transcription factor SPT20 homolog [K21245]
* NRBF2 (118096419): nuclear receptor-binding factor 2 [K21246]
* TP53INP2 (118089339): tumor protein p53-inducible nuclear protein 2 [K21247]
* VMP1 (118097348): vacuole membrane protein 1 [K21248]
* UVRAG (118084784): UV radiation resistance-associated gene protein [K21249]
* TAX1BP1 (118091678): tax1-binding protein 1 isoform X1 [K21347]
* CALCOCO2 (118094408): calcium-binding and coiled-coil domain-containing protein 2 isoform X1 [K21348]
* ULK1 (118076584): serine\/threonine-protein kinase ULK1 [K21357; EC 2.7.11.1]
* WDFY3 (118083735): WD repeat and FYVE domain-containing protein 3 [K22262]
* WDR45B (118079944): WD repeat-containing protein 45 [K22991]
* WDR45 (118097733): WD repeat-containing protein 45 [K22991]
* PLEKHM1 (118095030): pleckstrin homology domain-containing family M member 1 [K23282]
* C9orf72 (118097766): guanine nucleotide exchange protein C9orf72 [K23609]
* WDR41 (118076797): WD repeat-containing protein 41 [K23610]
* SMCR8 (118092699): guanine nucleotide exchange protein SMCR8 [K23611]
* EPG5 (118077124): ectopic P granules protein 5 [K23883]
* GORASP1 (118092134): Golgi reassembly-stacking protein [K26797]
* GORASP2 (118094848): Golgi reassembly-stacking protein [K26797]
